Organism: Polynucleobacter brandtiae. Proteins placed by automatic annotation (unreviewed entries).

Sub-pathway: AMP from IMP
Step 1 of 2: adenylosuccinate synthase (EC 6.3.4.4). Genes: purA (B0G85_0289, A0A2M8VYF7)
  IMP + L-aspartate + GTP = N(6)-(1,2-dicarboxyethyl)-AMP + GDP + phosphate + 2 H(+) [RHEA:15753]
Step 2 of 2: adenylosuccinate lyase (EC 4.3.2.2). Genes: B0G85_1364 (A0A2M8VQ37)
  N(6)-(1,2-dicarboxyethyl)-AMP = fumarate + AMP [RHEA:16853]
  (2S)-2-[5-amino-1-(5-phospho-beta-D-ribosyl)imidazole-4-carboxamido]succinate = 5-amino-1-(5-phospho-beta-D-ribosyl)imidazole-4-carboxamide + fumarate [RHEA:23920]

Pathway: AMP biosynthesis via de novo pathway (purine metabolism) in Polynucleobacter brandtiae.
